EMBL GEMs Acidiferrobacter thiooxydans ZJ: Lipopolysaccharide Biosynthesis / Recycling
Organism: Acidiferrobacter thiooxydans ZJ
41 reactions and 35 genes.
The model file names no subsystems; reactions are grouped by the subsystem or pathway that their identifiers have in BiGG, VMH, KEGG or MetaCyc, so a group may be only a fragment of its pathway.

1. 3-deoxy -D-manno-octulosonic -acid 8-phosphate synthase, EC 2.5.1.55
   D-Arabinose 5-phosphate + H2O + Phosphoenolpyruvate => 3-Deoxy-D-manno-octulosonate 8-phosphate + Phosphate  (cytosol)
   Genes: WP_065968924.1

2. 3-deoxy-manno-octulosonate-8-phosphatase, EC 3.1.3.45
   H2O + 3-Deoxy-D-manno-octulosonate 8-phosphate => 3-Deoxy-D-manno-2-octulosonate + Phosphate  (cytosol)
   Genes: WP_065971972.1

3. 3-deoxy-manno-octulosonate cytidylyltransferase, EC 2.7.7.38
   CTP + 3-Deoxy-D-manno-2-octulosonate => CMP-3-deoxy-D-manno-octulosonate + Diphosphate  (cytosol)
   Genes: WP_065970393.1

4. 3-deoxy-D-manno-octulosonic acid transferase, EC 2.4.99.12
   CMP-3-deoxy-D-manno-octulosonate + 2,3,2'3'-Tetrakis(beta-hydroxymyristoyl)-D-glucosaminyl-1,6-beta-D-glucosamine 1,4'-bisphosphate => CMP + H+ + KDO-lipid IV(A)  (cytosol)
   Genes: WP_065969824.1

5. 3-deoxy-D-manno-octulosonic acid transferase, EC 2.4.99.13
   CMP-3-deoxy-D-manno-octulosonate + KDO-lipid IV(A) => CMP + H+ + KDO(2)-lipid IV(A)  (cytosol)
   Genes: WP_065969824.1

6. Endotoxin Synthesis (lauroyl transferase), EC 2.3.1.241
   Dodecanoyl-ACP (n-C12:0ACP) + KDO(2)-lipid IV(A) => Acyl carrier protein + KDO(2)-lipid IV(A) with laurate  (cytosol)
   Genes: WP_083995644.1

7. UDP-N-acetylglucosamine acyltransferase, EC 2.3.1.129
   (R)-3-Hydroxytetradecanoyl-[acyl-carrier protein] + UDP-N-acetyl-D-glucosamine <=> Acyl carrier protein + UDP-3-O-(3-hydroxytetradecanoyl)-N-acetylglucosamine  (cytosol)
   Genes: WP_065972156.1 or (WP_065971964.1 and WP_065972156.1)

8. UDP-3-O-acetylglucosamine deacetylase, EC 3.5.1.108
   H2O + UDP-3-O-(3-hydroxytetradecanoyl)-N-acetylglucosamine => Acetate + UDP-3-O-(3-hydroxytetradecanoyl)-D-glucosamine  (cytosol)
   Genes: WP_065968831.1

9. UDP-3-O-(3-hydroxymyristoyl)glucosamine acyltransferase, EC 2.3.1.191
   (R)-3-Hydroxytetradecanoyl-[acyl-carrier protein] + UDP-3-O-(3-hydroxytetradecanoyl)-D-glucosamine => Acyl carrier protein + H+ + UDP-2,3-bis(3-hydroxytetradecanoyl)glucosamine  (cytosol)
   Genes: WP_065972154.1

10. Lipid A disaccaride synthase, EC 2.4.1.182
   2,3-Bis(3-hydroxytetradecanoyl)-beta-D-glucosaminyl 1-phosphate + UDP-2,3-bis(3-hydroxytetradecanoyl)glucosamine => H+ + Lipid A Disaccharide + UDP  (cytosol)
   Genes: WP_065972157.1

11. Tetraacyldisaccharide 4'kinase, EC 2.7.1.130
   ATP + Lipid A Disaccharide => ADP + H+ + 2,3,2'3'-Tetrakis(beta-hydroxymyristoyl)-D-glucosaminyl-1,6-beta-D-glucosamine 1,4'-bisphosphate  (cytosol)
   Genes: WP_083995823.1

12. UDP-sugar hydrolase, EC 3.6.1.54
   H2O + UDP-2,3-bis(3-hydroxytetradecanoyl)glucosamine => 2 H+ + 2,3-Bis(3-hydroxytetradecanoyl)-beta-D-glucosaminyl 1-phosphate + UMP  (cytosol)
   Genes: WP_065969119.1 or WP_083995592.1

13. Endotoxin Synthesis (myristoyl transferase), EC 2.3.1.243
   KDO(2)-lipid IV(A) with laurate + Myristoyl-ACP (n-C14:0ACP) => Acyl carrier protein + KDO(2)-lipid (A)  (cytosol)

14. Heptosyltransferase I (LPS core synthesis), EC 2.4
   ADP-L-glycero-D-manno-heptose + KDO(2)-lipid (A) => ADP + H+ + Heptosyl-kdo2-lipidA  (cytosol)
   Genes: WP_065969822.1

15. Heptosyltransferase II (LPS core synthesis), EC 2
   ADP-L-glycero-D-manno-heptose + Heptosyl-kdo2-lipidA => ADP + H+ + Heptosyl-heptosyl-kdo2-lipidA  (cytosol)
   Genes: WP_065969792.1 or WP_083996288.1

16. Glucosyltransferase (LPS core synthesis) (glucosyl-(1->4Hep1)-heptosyl-(1->3)-heptosyl-(1->5)-kdo2-lipidA)
   Heptosyl-heptosyl-kdo2-lipidA + UDPglucose => H+ + UDP + Glucosyl-heptosyl-heptosyl-kdo2-lipidA  (cytosol)
   Genes: WP_065969821.1

17. Heptosyltransferase (LPS core synthesis) (heptosyl-(1->3Hep2)-glucosyl-(1->4Hep1)-heptosyl-(1->3)-heptosyl-(1->5)-kdo2-lipidA)
   ADP-L-glycero-D-manno-heptose + Glucosyl-heptosyl-heptosyl-kdo2-lipidA => ADP + H+ + Heptosyl-glucosyl-heptosyl-heptosyl-kdo2-lipidA  (cytosol)

18. Geobacter metallireucens modelified lipid A transport via ABC system (periplasm)
   ATP [cytosol] + H2O [cytosol] + Heptosyl-glucosyl-heptosyl-heptosyl-kdo2-lipidA [cytosol] => ADP [cytosol] + H+ [cytosol] + Phosphate [cytosol] + Heptosyl-glucosyl-heptosyl-heptosyl-kdo2-lipidA [periplasm]
   Genes: WP_065970349.1

19. 4-amino-4-deoxy-L-arabinotransferase (LPS lipid A modification, periplasmic face of membrane))
   Undecaprenyl phosphate-4-amino-4-deoxy-L-arabinose + Heptosyl-glucosyl-heptosyl-heptosyl-kdo2-lipidA => Undecaprenyl phosphate + 4-Amino-4-deoxy-L-arabinose modified core oligosaccharide lipid A (G. metallireducens, variant 1)  (periplasm)
   Genes: WP_083995773.1

20. G. metallireducens core lipid A transport via ABC system (periplasm to extracellular)
   ATP [cytosol] + H2O [cytosol] + 4-Amino-4-deoxy-L-arabinose modified core oligosaccharide lipid A (G. metallireducens, variant 1) [periplasm] => ADP [cytosol] + H+ [cytosol] + Phosphate [cytosol] + 4-Amino-4-deoxy-L-arabinose modified core oligosaccharide lipid A (G. metallireducens, variant 1) [extracellular space]

21. Undecaprenyl phosphate transport (cytoplasm to periplasm)
   Undecaprenyl phosphate [periplasm] => Undecaprenyl phosphate [cytosol]

22. Undecaprenyl phosphate-L-Ara4FN transferase
   Undecaprenyl phosphate + Uridine 5''-diphospho-{beta}-4-deoxy-4-formamido-L-arabinose => Undecaprenyl phosphate-4-amino-4-formyl-L-arabinose + UDP  (cytosol)
   Genes: WP_065970166.1 or WP_065971115.1

23. Undecaprenyl phosphate-L-Ara4FN formylase
   H2O + Undecaprenyl phosphate-4-amino-4-formyl-L-arabinose => Formate + Undecaprenyl phosphate-4-amino-4-deoxy-L-arabinose  (cytosol)
   Genes: WP_065970172.1

24. Transport (cytoplasm to periplasm)
   Undecaprenyl phosphate-4-amino-4-deoxy-L-arabinose [cytosol] => Undecaprenyl phosphate-4-amino-4-deoxy-L-arabinose [periplasm]

25. Lipid A transport via ABC system (periplasm)
   ATP [cytosol] + H2O [cytosol] + KDO(2)-lipid (A) [cytosol] => ADP [cytosol] + H+ [cytosol] + Phosphate [cytosol] + KDO(2)-lipid (A) [periplasm]
   Genes: WP_065970349.1 or WP_065970401.1

26. Lipid A transport via ABC system (periplasm to extracellular)
   ATP [cytosol] + H2O [cytosol] + KDO(2)-lipid (A) [periplasm] => ADP [cytosol] + H+ [cytosol] + Phosphate [cytosol] + KDO(2)-lipid (A) [extracellular space]

27. Phosphoethanolamine transferase (c-C16:1)
   KDO(2)-lipid (A) + Phosphatidylethanolamine (dihexadec-9enoyl, n-C16:1) => 1,2-Diacyl-sn-glycerol (dihexadec-9-enoyl, n-C16:1) + Phosphoethanolamine KDO(2)-lipid (A)  (periplasm)

28. Phosphoethanolamine lipid A transport via vector (periplasm to extracellular)
   Phosphoethanolamine KDO(2)-lipid (A) [periplasm] => Phosphoethanolamine KDO(2)-lipid (A) [extracellular space]

29. Phosphoethanolamine transferase (c-C16:1)
   KDO(2)-lipid (A) + Phosphatidylethanolamine (dioctadec-11-enoyl, n-C18:1) => 1,2-Diacyl-sn-glycerol (dioctadec-11-enoyl, n-C18:1) + Phosphoethanolamine KDO(2)-lipid (A)  (periplasm)

30. Endotoxin Synthesis (palmitoleoyl ACP)
   Cis-hexadec-9-enoyl-[acyl-carrier protein] (n-C16:1) + KDO(2)-lipid IV(A) => Acyl carrier protein + KDO(2)-lipid IV(A) with palmitoleoyl  (cytosol)
   Genes: WP_065969057.1 or WP_083995644.1

31. Endotoxin Synthesis (myristoyl transferase)
   KDO(2)-lipid IV(A) with palmitoleoyl + Myristoyl-ACP (n-C14:0ACP) => Acyl carrier protein + Cold adapted KDO(2)-lipid (A)  (cytosol)

32. Lipid (cold) A transport via ABC system (periplasm)
   ATP [cytosol] + H2O [cytosol] + Cold adapted KDO(2)-lipid (A) [cytosol] => ADP [cytosol] + H+ [cytosol] + Phosphate [cytosol] + Cold adapted KDO(2)-lipid (A) [periplasm]
   Genes: WP_065970401.1

33. Cold lipid A transport via vector (periplasm to extracellular)
   Cold adapted KDO(2)-lipid (A) [periplasm] => Cold adapted KDO(2)-lipid (A) [extracellular space]

34. Sedoheptulose 7-phosphate isomerase, EC 5.3.1.28
   Sedoheptulose 7-phosphate => D-Glycero-D-manno-heptose 7-phosphate  (cytosol)
   Genes: WP_083995598.1

35. D-glycero-D-manno-heptose 7-phosphate kinase
   ATP + D-Glycero-D-manno-heptose 7-phosphate => ADP + D-Glycero-D-manno-heptose 1,7-bisphosphate + H+  (cytosol)
   Genes: WP_065971611.1 or WP_065972105.1

36. D-glycero-D-manno-heptose 1,7-bisphosphate phosphatase
   D-Glycero-D-manno-heptose 1,7-bisphosphate + H2O => D-Glycero-D-manno-heptose 1-phosphate + Phosphate  (cytosol)
   Genes: WP_065969433.1 or WP_065969643.1

37. D-glycero-D-manno-hepose 1-phosphate adenyltransferase, EC 2.7.7.70
   ATP + D-Glycero-D-manno-heptose 1-phosphate + H+ => ADP-D-glycero-D-manno-heptose + Diphosphate  (cytosol)
   Genes: WP_065971611.1 or WP_065972105.1

38. ADP-D-glycero-D-manno-heptose epimerase, EC 5.1.3.20
   ADP-D-glycero-D-manno-heptose => ADP-L-glycero-D-manno-heptose  (cytosol)
   Genes: WP_065971120.1 or WP_065971612.1

39. UDP-glucuronate C-4'' decarboxylase, EC 1.1.1.305
   Nicotinamide adenine dinucleotide + UDP-D-glucuronate => CO2 + Nicotinamide adenine dinucleotide - reduced + UDP-4-keto-pyranose  (cytosol)
   Genes: WP_083995781.1

40. UDP-4''-ketopentose:UDP-4-amino-4-deoxy-L-arabinose aminotransferase, EC 2.6.1.87
   L-Glutamate + UDP-4-keto-pyranose <=> 2-Oxoglutarate + Uridine 5''-diphospho-{beta}-4-deoxy-4-amino-L-arabinose  (cytosol)
   Genes: WP_065969935.1 or WP_065970164.1

41. UDP-L-Ara4N formyltransferase, EC 2.1.2.13
   10-Formyltetrahydrofolate + Uridine 5''-diphospho-{beta}-4-deoxy-4-amino-L-arabinose => H+ + 5,6,7,8-Tetrahydrofolate + Uridine 5''-diphospho-{beta}-4-deoxy-4-formamido-L-arabinose  (cytosol)
   Genes: WP_065970168.1